# Protein modification > phosphorylation > AGC protein kinase superfamily > protein kinase (AGC-VII/NDR)

Organism: Tripterygium wilfordii
Source: MapMan bin assignment (PLAZA 5.0)

Genes assigned to this bin (9):
TWI32G0952, TWI63G0217, TWI12G0618, TWI36G0243, TWI56G0874, TWI63G0235, TWI53G0993, TWI75G1706, TWI73G0153

Identifier: 18.4.6.4
Parent bin: Protein modification > phosphorylation > AGC protein kinase superfamily
